AMP biosynthesis via salvage pathway in Asparagus officinalis

Class: Purine metabolism. Proteins placed by automatic annotation (unreviewed entries).

Sub-pathway: AMP from adenine
Step 1 of 1: adenine phosphoribosyltransferase (EC 2.4.2.7). Genes: A4U43_C10F140 (A0A5P1E173), A4U43_C07F30340 (A0A5P1EGD4)
  AMP + diphosphate = 5-phospho-alpha-D-ribose 1-diphosphate + adenine [RHEA:16609]

Sub-pathway: AMP from adenosine
Step 1 of 1: adenosine kinase (EC 2.7.1.20). Genes: A4U43_C05F1570 (A0A5P1ENT1), A4U43_C05F16940 (A0A5P1ESU3), A4U43_C05F24180 (A0A5P1EVH5), A4U43_C04F670 (A0A5P1EX84), A4U43_C04F1410 (A0A5P1EXI2)
  adenosine + ATP = AMP + ADP + H(+) [RHEA:20824]
